Glycine biosynthesis in Pedobacter paludis

Class: Amino-acid biosynthesis. Proteins placed by automatic annotation (unreviewed entries).

Sub-pathway: glycine from L-serine
Step 1 of 1: glycine hydroxymethyltransferase (EC 2.1.2.1). Genes: glyA (DF947_08065, A0A317F1F0)
  (6R)-5,10-methylene-5,6,7,8-tetrahydrofolate + glycine + H2O = (6S)-5,6,7,8-tetrahydrofolate + L-serine [RHEA:15481]
